A KEGG organism pathway
Organism: Tunicatimonas pelagia (Prokaryotes > Bacteria > Bacteroidota > Tunicatimonas)
Projected from a reference pathway through KEGG orthologs, so not all of it need apply to this organism.

Genes
P0M28_08265: alpha-L-fucosidase [K01206; EC 3.2.1.51]
P0M28_08495: alpha-L-fucosidase [K01206; EC 3.2.1.51]
P0M28_10870: alpha-L-fucosidase [K01206; EC 3.2.1.51]
P0M28_14480: beta-N-acetylhexosaminidase [K12373; EC 3.2.1.52]
P0M28_06815: N(4)-(beta-N-acetylglucosaminyl)-L-asparaginase [K01444; EC 3.5.1.26]
P0M28_02670: formylglycine-generating enzyme family protein [K13444; EC 1.8.3.7]

The pathway described above: Lysosome - Tunicatimonas pelagia
KEGG pathway tpel04142
Class: Cellular Processes > Transport and catabolism
